# Carbapenem biosynthesis - Diaphorobacter nitroreducens
KEGG pathway dpy00332
Organism: Diaphorobacter nitroreducens (Prokaryotes > Bacteria > Betaproteobacteria > Diaphorobacter)
The steps and any description are KEGG's general ones. This genome's genes are matched to them by orthology.
Class: Metabolism > Biosynthesis of other secondary metabolites

[Reactions]
- L-Glutamate => L-Glutamyl 5-phosphate. ATP + L-Glutamate <=> ADP + L-Glutamyl 5-phosphate (R00239, EC 2.7.2.11). Catalysed by glutamate 5-kinase: BA022_10860.
- L-Glutamyl 5-phosphate => L-Glutamate 5-semialdehyde. L-Glutamate 5-semialdehyde + Orthophosphate + NADP+ <=> L-Glutamyl 5-phosphate + NADPH + H+ (R03313, EC 1.2.1.41). Catalysed by glutamate-5-semialdehyde dehydrogenase: BA022_16280.
